Tetrahydrofolate interconversion in Macrococcoides canis

Class: One-carbon metabolism. Proteins placed by automatic annotation (unreviewed entries).

Member: glycine hydroxymethyltransferase (EC 2.1.2.1). Genes: glyA (MCCS_22810, A0A1W7AE54)
  (6R)-5,10-methylene-5,6,7,8-tetrahydrofolate + glycine + H2O = (6S)-5,6,7,8-tetrahydrofolate + L-serine [RHEA:15481]
Member: formate--tetrahydrofolate ligase (EC 6.3.4.3). Genes: fhs (MCCS_18180, A0A1W7ACW5)
  (6S)-5,6,7,8-tetrahydrofolate + formate + ATP = (6R)-10-formyltetrahydrofolate + ADP + phosphate [RHEA:20221]
Member: methylenetetrahydrofolate dehydrogenase (NADP(+)) (EC 1.5.1.5); methenyltetrahydrofolate cyclohydrolase (EC 3.5.4.9). Genes: folD (MCCS_09040, A0A1W7AAC3)
  (6R)-5,10-methylene-5,6,7,8-tetrahydrofolate + NADP(+) = (6R)-5,10-methenyltetrahydrofolate + NADPH [RHEA:22812]
  (6R)-5,10-methenyltetrahydrofolate + H2O = (6R)-10-formyltetrahydrofolate + H(+) [RHEA:23700]
